MapMan bin: Protein biosynthesis > organelle machinery > mitochondrial ribosome > large ribosomal subunit proteome > component mtRPL19
Species: Oryza sativa Kitaake
Database: MapMan bin assignment (PLAZA 5.0)
Identifier: 17.7.1.1.18
Parent bin: Protein biosynthesis > organelle machinery > mitochondrial ribosome > large ribosomal subunit proteome

Genes assigned to this bin (2):
- OsKitaake02g081900
- OsKitaake02g190850
